Pathway: Nucleotide excision repair - Sulfuriferula sp. AH1
KEGG pathway sulf03420
Organism: Sulfuriferula sp. AH1 (Prokaryotes > Bacteria > Betaproteobacteria > Sulfuriferula)
Projected from a reference pathway through KEGG orthologs, so not all of it need apply to this organism.
Class: Genetic Information Processing > Replication and repair

Nucleotide excision repair (NER) is a mechanism to recognize and repair bulky DNA damage caused by compounds, environmental carcinogens, and exposure to UV-light. In humans hereditary defects in the NER pathway are linked to at least three diseases: xeroderma pigmentosum (XP), Cockayne syndrome (CS), and trichothiodystrophy (TTD). The repair of damaged DNA involves at least 30 polypeptides within two different sub-pathways of NER known as transcription-coupled repair (TCR-NER) and global genome repair (GGR-NER). TCR refers to the expedited repair of lesions located in the actively transcribed strand of genes by RNA polymerase II (RNAP II). In GGR-NER the first step of damage recognition involves XPC-hHR23B complex together with XPE complex (in prokaryotes, uvrAB complex). The following steps of GGR-NER and TCR-NER are similar.

Genes:
  CAP31_07865: transcription-repair coupling factor [K03723; EC 5.6.2.4]
  CAP31_12005: excinuclease ABC subunit A [K03701]
  CAP31_08505: excinuclease ABC subunit B [K03702]
  CAP31_02700: excinuclease ABC subunit C [K03703]
  CAP31_04145: DNA helicase II [K03657; EC 5.6.2.4]
  CAP31_11040: DNA polymerase I [K02335; EC 2.7.7.7]
  ligA (CAP31_11680): DNA ligase (NAD(+)) LigA [K01972; EC 6.5.1.2]
  CAP31_10845: hypothetical protein [K10848; EC 3.1.-.-]
